3-deoxy-D-manno-octulosonate biosynthesis in Photobacterium galatheae

Class: Carbohydrate biosynthesis. Proteins placed by automatic annotation (unreviewed entries).

Sub-pathway: 3-deoxy-D-manno-octulosonate from D-ribulose 5-phosphate
Step 2 of 3: 3-deoxy-8-phosphooctulonate synthase (EC 2.5.1.55). Genes: kdsA (EA58_15695, A0A066RJW7)
  D-arabinose 5-phosphate + phosphoenolpyruvate + H2O = 3-deoxy-alpha-D-manno-2-octulosonate-8-phosphate + phosphate [RHEA:14053]
